LOC104823125 targets
Tarenaya hassleriana, PlantRegMap

Product: cyclic dof factor 2-like
Method: promoter motif matches that lie in conserved elements or pass the FunTFBS conservation filter

Targets with a functional binding site (FunTFBS) (7):
LOC104804801 LOC104811244 LOC104812118 LOC104814549 LOC104816461 LOC104816462 LOC104820499

Targets with a motif in a conserved element (34):
LOC104798856 LOC104798864 LOC104799434 LOC104799490 LOC104801462 LOC104801673 LOC104801674 LOC104802633 LOC104803800 LOC104803814 LOC104804550 LOC104805497 LOC104807014 LOC104809483 LOC104809892 LOC104810761 LOC104812719 LOC104813687 LOC104813830 LOC104814526 LOC104815440 LOC104815860 LOC104815900 LOC104817932 LOC104818601
LOC104819410 LOC104819521 LOC104819753 LOC104821083 LOC104821935 LOC104825889 LOC104825908 LOC104825910 TRNAT-UGU
